One subsystem of EMBL GEMs Pedobacter cryoconitis PAMC 27485, a genome-scale metabolic model of Pedobacter cryoconitis PAMC 27485: 9 reactions and 8 genes.
The model file names no subsystems; reactions are grouped by the subsystem or pathway that their identifiers have in BiGG, VMH, KEGG or MetaCyc, so a group may be only a fragment of its pathway.

1. Oxygen Independent coproporphyrinogen-III oxidase
   2 S-Adenosyl-L-methionine + Coproporphyrinogen III + 2 NADPH + 2 Ferredoxin (oxidized form 4:2) -> 2 CO2 + 2 5'-Deoxyadenosine + 2 H+ + 2 L-Methionine + 2 NADP+ + Protoporphyrinogen IX + 2 Ferredoxin (reduced form 4:2)  (cytosol)
   Genes: WP_084359349.1

2. Futalosine synthase
   Chorismate + H+ + IMP + Phosphoenolpyruvate -> CO2 + 2 Phosphate + Pyruvate + Futalosine  (cytosol)
   Genes: WP_068399170.1

3. Futalosine hydrolase, EC 3.2.2.26
   H2O + Futalosine -> Hypoxanthine + De-hypoxanthine futalosine  (cytosol)
   Genes: WP_068405026.1

4. Dehypoxanthinylfutalosine cyclase
   2 S-Adenosyl-L-methionine + 2 Flavodoxin reduced + De-hypoxanthine futalosine -> 2 5'-Deoxyadenosine + 2 Flavodoxin semi oxidized + 2 L-Methionine + Cyclic de-hypoxanthine futalosine  (cytosol)
   Genes: WP_068399178.1 or WP_068401449.1

5. 1,4-dihydroxy-6-naphthoate synthase
   Cyclic de-hypoxanthine futalosine -> 1,4-Dihydroxy-2-naphthoate + D-Glyceraldehyde  (cytosol)
   Genes: WP_068405024.1

6. Hydroxymethylpyrimidine kinase (CTP)
   4-Amino-5-hydroxymethyl-2-methylpyrimidine + CTP -> 4-Amino-2-methyl-5-phosphomethylpyrimidine + CDP + H+  (cytosol)
   Genes: WP_068397235.1

7. Hydroxymethylpyrimidine kinase (UTP)
   4-Amino-5-hydroxymethyl-2-methylpyrimidine + UTP -> 4-Amino-2-methyl-5-phosphomethylpyrimidine + H+ + UDP  (cytosol)
   Genes: WP_068397235.1

8. Hydroxymethylpyrimidine kinase (GTP)
   4-Amino-5-hydroxymethyl-2-methylpyrimidine + GTP -> 4-Amino-2-methyl-5-phosphomethylpyrimidine + GDP + H+  (cytosol)
   Genes: WP_068397235.1

9. Phosphopantothenate-cysteine ligase, EC 6.3.2.5
   D-4'-Phosphopantothenate + CTP + L-Cysteine -> N-((R)-4-Phosphopantothenoyl)-L-cysteine + CDP + H+ + Phosphate  (cytosol)
   Genes: WP_068402987.1

Genes: WP_084359349.1, WP_068405024.1, WP_068399178.1, WP_068401449.1, WP_068405026.1, WP_068399170.1, WP_068397235.1, WP_068402987.1

Subsystem: Vitamins and Cofactor Biosynthesis